Organism: Methanolacinia petrolearia DSM 11571, genome GCF_000147875.1 (Euryarchaeota); 1 of 12 orthologous groups of one pathway present.

- AtpE, FoF1-type ATP synthase, membrane subunit c/Archaeal/vacuolar-type H+-ATPase, subunit K (COG0636; EC 7.1.2.2): MPET_RS01155 (WP_013328184.1, 82 aa)
Not found in this genome: AtpA (COG0056), AtpD (COG0055), AtpG (COG0224), AtpH (COG0712), AtpC (COG0355), AtpB (COG0356), AtpF (COG0711), AtpI (COG3312), AtpZ (COG5336), Atp1 (COG5756), AtpR (COG5757)

Pathway or system: FoF1-type ATP synthase.
